# Chromatin organisation > nucleosome remodeling > INO80 chromatin remodeling complex > component IES6

Organism: Aquilegia oxysepala
Source: MapMan bin assignment (PLAZA 5.0)

Genes assigned to this bin (1):
- Aqoxy5G01105

Identifier: 12.4.3.4
Parent bin: Chromatin organisation > nucleosome remodeling > INO80 chromatin remodeling complex
